# DNA replication - Mycolicibacterium duvalii
KEGG pathway mdu03030
Organism: Mycolicibacterium duvalii (Prokaryotes > Bacteria > Actinomycetota > Mycolicibacterium)
Genes are placed on KEGG's reference pathway by orthology. The organism may not use every step.
Only part of this genome's gene assignments is listed here.
Class: Genetic Information Processing > Replication and repair

Genes:
ligA (MDUV_24130): DNA ligase (NAD+) [K01972; EC 6.5.1.2]
dnaG (MDUV_07430): DNA primase [K02316; EC 2.7.7.101]
dnaE1 (MDUV_15790): DNA polymerase III subunit alpha [K02337; EC 2.7.7.7]
dnaN (MDUV_42660): DNA polymerase III subunit beta [K02338; EC 2.7.7.7]
MDUV_47120: hypothetical protein [K02343; EC 2.7.7.7]
rnhA (MDUV_52590): ribonuclease HI [K03469; EC 3.1.26.4]
rnhB (MDUV_23350): ribonuclease HII [K03470; EC 3.1.26.4]
MDUV_08310: bifunctional RNase H/acid phosphatase [K22316; EC 3.1.26.4, 3.1.3.73]
